MapMan bin: Chromatin organisation > post-translational histone modification > histone acetylation > NuA4 histone acetyltransferase complex > Piccolo module > component EPL1
Species: Beta vulgaris subsp. vulgaris
Database: MapMan bin assignment (MapMan store resource 534)
Identifier: 12.3.2.1.1.1
Parent bin: Chromatin organisation > post-translational histone modification > histone acetylation > NuA4 histone acetyltransferase complex > Piccolo module

Genes assigned to this bin (1):
- bv9_219120_kjzt
